Organism: Microcystis panniformis FACHB-1757. Proteins placed by automatic annotation (unreviewed entries).

Member: acyl phosphate:glycerol-3-phosphate acyltransferase (EC 2.3.1.275). Genes: plsY (VL20_4142, A0A0K1S513)
  an acyl phosphate + sn-glycerol 3-phosphate = a 1-acyl-sn-glycero-3-phosphate + phosphate [RHEA:34075]
Member: phosphate acyltransferase (EC 2.3.1.274). Genes: plsX (VL20_4515, A0A0K1S5J6)
  a fatty acyl-[ACP] + phosphate = an acyl phosphate + holo-[ACP] [RHEA:42292]

Pathway: phospholipid metabolism (lipid metabolism) in Microcystis panniformis FACHB-1757.
